Aminosugar metabolism in Paeniclostridium sordellii SSCC42239
Subsystem of AGORA2 Paeniclostridium sordellii SSCC42239, a genome-scale metabolic model of Paeniclostridium sordellii SSCC42239, version 2.01. It holds 15 reactions and 18 genes.
Reactions are grouped by the subsystem they have in other AGORA2 strains.

1. UDP-N-Acetylglucosamine Diphosphorylase (UAGDP), EC 2.7.7.23
   N-Acetyl-D-glucosamine 1-phosphate + H+ + UTP => Diphosphate + UDP-N-acetyl-alpha-D-glucosamine(2-)  (cytoplasm)
   Genes: Paeniclostridium_sordellii_SSCC42239__.RAST.CDS.3362 and Paeniclostridium_sordellii_SSCC42239__.RAST.CDS.3362

2. UDP-N-acetylglucosamine 2-epimerase (UAG2E), EC 5.1.3.14
   UDP-N-acetyl-alpha-D-glucosamine(2-) <=> UDP-N-acetyl-D-mannosamine  (cytoplasm)
   Genes: Paeniclostridium_sordellii_SSCC42239__.RAST.CDS.2166 or Paeniclostridium_sordellii_SSCC42239__.RAST.CDS.2424

3. beta-1,4-N-acetylmannosaminyltransferase (UACMAMAT), EC 2.4.1.187
   UDP-N-acetyl-D-mannosamine + Undecaprenyl diphospho N-acetyl-glucosamine <=> N-Acetyl-beta-D-mannosaminyl-1,4-N-acetyl-D- glucosaminyldiphosphoundecaprenol + H+ + UDP  (cytoplasm)
   Genes: Paeniclostridium_sordellii_SSCC42239__.RAST.CDS.2428

4. UDP-N-acetyl-D-mannosamine oxidoreductase (UACMAMO), EC 1.1.1.336
   H2O + 2 NAD+ + UDP-N-acetyl-D-mannosamine => 3 H+ + 2 NADH + UDP-N-acetyl-D-mannosaminouronate  (cytoplasm)
   Genes: Paeniclostridium_sordellii_SSCC42239__.RAST.CDS.298

5. UDP-N-acetyl-D-glucosamine 2-epimerase (Hydrolysis) (UAG2EMA), EC 3.2.1.183, 5.1.3.14, 5.1.3.7
   H2O + UDP-N-acetyl-alpha-D-glucosamine(2-) <=> N-acetyl-D-mannosamine + H+ + UDP  (cytoplasm)
   Genes: Paeniclostridium_sordellii_SSCC42239__.RAST.CDS.2424 or Paeniclostridium_sordellii_SSCC42239__.RAST.CDS.2166

6. N-acetylneuraminate synthase (ACNAMS), EC 2.5.1.56, 4.1.3.19
   N-acetyl-D-mannosamine + H2O + Phosphoenolpyruvate => N-acetylneuraminate + phosphate  (cytoplasm)
   Genes: Paeniclostridium_sordellii_SSCC42239__.RAST.CDS.2167

7. N-Acetylneuraminate lyase (ACNML), EC 4.1.3.3
   N-acetylneuraminate => N-acetyl-D-mannosamine + Pyruvate  (cytoplasm)
   Genes: Paeniclostridium_sordellii_SSCC42239__.RAST.CDS.2917

8. N-Acetyl-D-Mannosamine Kinase (AMANK), EC 2.7.1.60
   N-acetyl-D-mannosamine + ATP => N-acetyl-D-mannosamine 6-phosphate(2-) + ADP + H+  (cytoplasm)
   Genes: Paeniclostridium_sordellii_SSCC42239__.RAST.CDS.2920 or Paeniclostridium_sordellii_SSCC42239__.RAST.CDS.3128 or Paeniclostridium_sordellii_SSCC42239__.RAST.CDS.3139

9. N-acetylmannosamine 6-phosphate epimerase (AMANAPEr), EC 5.1.3.9
   N-acetyl-D-mannosamine 6-phosphate(2-) <=> N-acetyl-D-glucosamine 6-phosphate(2-)  (cytoplasm)
   Genes: Paeniclostridium_sordellii_SSCC42239__.RAST.CDS.2916

10. N-Acetylglucosamine-6-Phosphate Deacetylase (AGDC), EC 3.5.1.25
   N-acetyl-D-glucosamine 6-phosphate(2-) + H2O => Acetate + D-Glucosamine 6-phosphate  (cytoplasm)
   Genes: Paeniclostridium_sordellii_SSCC42239__.RAST.CDS.3460

11. Glucosamine-6-Phosphate Deaminase (G6PDA), EC 3.5.99.6
   D-Glucosamine 6-phosphate + H2O => D-Fructose 6-phosphate + Ammonium  (cytoplasm)
   Genes: Paeniclostridium_sordellii_SSCC42239__.RAST.CDS.3461

12. Glutamine-Fructose-6-Phosphate Transaminase (GF6PTA), EC 2.6.1.16
   D-Fructose 6-phosphate + L-glutamine => D-Glucosamine 6-phosphate + L-glutamate  (cytoplasm)
   Genes: Paeniclostridium_sordellii_SSCC42239__.RAST.CDS.3216

13. CMP Sialic Acid Synthase (CMPSAS), EC 2.7.7.43
   N-acetylneuraminate + CTP => CMP-N-acetyl-beta-neuraminate(2-) + Diphosphate  (cytoplasm)
   Genes: Paeniclostridium_sordellii_SSCC42239__.RAST.CDS.2169

14. UDP-N-Acetylglucosamine 4-Epimerase (UAG4E), EC 5.1.3.7
   UDP-N-acetyl-alpha-D-glucosamine(2-) <=> UDP-N-acetyl-D-galactosamine(2-)  (cytoplasm)
   Genes: Paeniclostridium_sordellii_SSCC42239__.RAST.CDS.2441

15. UDP-N-acetylglucosamine 1-carboxyvinyltransferase (EC 2.5.1.7) (UAGCVT_r)
   Phosphoenolpyruvate + UDP-N-acetyl-alpha-D-glucosamine(2-) <=> phosphate + UDP-N-acetyl-3-O-(1-carboxyvinyl)-D-glucosamine  (cytoplasm)
   Genes: Paeniclostridium_sordellii_SSCC42239__.RAST.CDS.2372 or Paeniclostridium_sordellii_SSCC42239__.RAST.CDS.3214

Genes: Paeniclostridium_sordellii_SSCC42239__.RAST.CDS.2167, Paeniclostridium_sordellii_SSCC42239__.RAST.CDS.2917, Paeniclostridium_sordellii_SSCC42239__.RAST.CDS.3460, Paeniclostridium_sordellii_SSCC42239__.RAST.CDS.2916, Paeniclostridium_sordellii_SSCC42239__.RAST.CDS.2920, Paeniclostridium_sordellii_SSCC42239__.RAST.CDS.3128, Paeniclostridium_sordellii_SSCC42239__.RAST.CDS.3139, Paeniclostridium_sordellii_SSCC42239__.RAST.CDS.2169, Paeniclostridium_sordellii_SSCC42239__.RAST.CDS.3461, Paeniclostridium_sordellii_SSCC42239__.RAST.CDS.3216, Paeniclostridium_sordellii_SSCC42239__.RAST.CDS.2428, Paeniclostridium_sordellii_SSCC42239__.RAST.CDS.298, Paeniclostridium_sordellii_SSCC42239__.RAST.CDS.2166, Paeniclostridium_sordellii_SSCC42239__.RAST.CDS.2424, Paeniclostridium_sordellii_SSCC42239__.RAST.CDS.2441, Paeniclostridium_sordellii_SSCC42239__.RAST.CDS.2372, Paeniclostridium_sordellii_SSCC42239__.RAST.CDS.3214, Paeniclostridium_sordellii_SSCC42239__.RAST.CDS.3362